Lipopolysaccharide biosynthesis - Saccharomonospora viridis
KEGG pathway svi00540
Organism: Saccharomonospora viridis (Prokaryotes > Bacteria > Actinomycetota > Saccharomonospora)
Genes are placed on KEGG's reference pathway by orthology. The organism may not use every step.
Class: Metabolism > Glycan biosynthesis and metabolism

Lipopolysaccharide (LPS) is the major component of the outer membrane of Gram-negative bacteria consisting of three domains: a hydrophobic anchor called lipid A, a non-repeating core oligosaccharide (OS) and a repetitive glycan polymer called O-antigen or O-polysaccharide (O-PS). The enzymes for the biosynthesis of lipid A are well conserved among Gram-negative bacterial species. The core OS connecting lipid A with O-antigen is divided into inner and outer parts. Five core types, K-12 and R1-R4, are identified in Escherichia coli, with the common inner part composed of Kdo (ketodeoxyoctulosonic acid) and Hep (heptose) residues and the outer part made of various sugar residues. O-antigen is the most variable part used for serotyping of pathogenic Escherichia coli, where about 170 types are known. All three domains are involved in toxicity, pathogenicity, antimicrobial resistance and other activities.

## Reactions
* Sedoheptulose 7-phosphate <=> D-glycero-beta-D-manno-Heptose 7-phosphate (R05645, EC 5.3.1.28). Catalysed by D-sedoheptulose 7-phosphate isomerase: Svir_08080, Svir_08100, Svir_11240.
* D-glycero-beta-D-manno-Heptose 7-phosphate => D-glycero-beta-D-manno-Heptose 1,7-bisphosphate. ATP + D-glycero-beta-D-manno-Heptose 7-phosphate <=> ADP + D-glycero-beta-D-manno-Heptose 1,7-bisphosphate (R05646, EC 2.7.1.167). Catalysed by D-beta-D-heptose 7-phosphate kinase / D-beta-D-heptose 1-phosphate adenosyltransferase: Svir_11230.
* D-glycero-beta-D-manno-Heptose 1-phosphate => ADP-D-glycero-beta-D-manno-heptose. ATP + D-glycero-beta-D-manno-Heptose 1-phosphate <=> Diphosphate + ADP-D-glycero-beta-D-manno-heptose (R05644, EC 2.7.7.70). Catalysed by D-beta-D-heptose 7-phosphate kinase / D-beta-D-heptose 1-phosphate adenosyltransferase: Svir_11230.
* Sedoheptulose 7-phosphate <=> D-glycero-alpha-D-manno-Heptose 7-phosphate (R09769, EC 5.3.1.28). Catalysed by D-sedoheptulose 7-phosphate isomerase: Svir_08080, Svir_08100, Svir_11240.
